L-tryptophan degradation via kynurenine pathway in Deinobacterium chartae

Class: Amino-acid degradation. Proteins placed by automatic annotation (unreviewed entries).

Sub-pathway: L-kynurenine from L-tryptophan
Step 1 of 2: tryptophan 2,3-dioxygenase (EC 1.13.11.11). Genes: kynA (HNR42_000232, A0A841HX89)
  L-tryptophan + O2 = N-formyl-L-kynurenine [RHEA:24536]
